Nicotinate and nicotinamide metabolism in Janthinobacterium sp. B9-8
Subsystem of KBase model GCF_000969645.2, a genome-scale metabolic model of Janthinobacterium sp. B9-8. It holds 16 reactions and 17 genes.
The model file names no subsystems; reactions are grouped by the subsystem or pathway that their identifiers have in BiGG, VMH, KEGG or MetaCyc, so a group may be only a fragment of its pathway.

reaction | equation | compartment | EC | gene rule | PMID
NADPH:NAD+ oxidoreductase (B-specific) | NAD + NADPH ⇌ NADH + NADP | cytosol | 1.6.1.1, 1.6.1.2, 1.6.1.3 | (VN23_RS09845 and VN23_RS09840) or VN23_RS09850 | -
ATP:NAD+ 2'-phosphotransferase | ATP + NAD ⇌ NADP + ADP + H+ | cytosol | 2.7.1.23 | VN23_RS08810 | -
L-aspartate:oxygen oxidoreductase | O2 + L-Aspartate → H2O2 + H+ + Iminoaspartate | cytosol | 1.4.3.16 | VN23_RS04895 | -
glycerone phosphate:iminosuccinate alkyltransferase (cyclizing) | Glycerone-phosphate + Iminoaspartate → 2 H2O + Phosphate + Quinolinate | cytosol | 2.5.1.72 | VN23_RS02295 | -
Nicotinate-nucleotide:pyrophosphate phosphoribosyltransferase (carboxylating) | H+ + PRPP + Quinolinate → CO2 + PPi + Nicotinate ribonucleotide | cytosol | 2.4.2.19 | VN23_RS00905 | -
Nicotinate D-ribonucleotide phosphohydrolase | H2O + Nicotinate ribonucleotide → Phosphate + Nicotinate D-ribonucleoside | cytosol | 3.1.3.5 | VN23_RS16835 and VN23_RS01970 | -
Nicotinate D-ribonucleoside:orthophosphate ribosyltransferase | Phosphate + Nicotinate D-ribonucleoside ⇌ H+ + Niacin + Ribose 1-phosphate | cytosol | 2.4.2.1 | VN23_RS13575 and VN23_RS11085 | -
Nicotinate D-ribonucleotide:diphosphate phosphoribosyltransferase | PPi + Nicotinate ribonucleotide ⇌ PRPP + Niacin | cytosol | 2.4.2.11 | VN23_RS16390 | -
nicotinamide-D-ribonucleotide:diphosphate phospho-alpha-D-ribosyltransferase | PPi + Nicotinamide ribonucleotide ⇌ PRPP + Nicotinamide | cytosol | 2.4.2.12 | VN23_RS01385 | -
N-Ribosylnicotinamide:orthophosphate ribosyltransferase | Phosphate + N-Ribosylnicotinamide ⇌ H+ + Nicotinamide + Ribose 1-phosphate | cytosol | 2.4.2.1 | VN23_RS13575 and VN23_RS11085 | -
ATP:nicotinamide-nucleotide adenylyltransferase | ATP + Nicotinate ribonucleotide ⇌ PPi + Deamido-NAD | cytosol | 2.7.7.1, 2.7.7.18 | VN23_RS19860 | -
Deamido-NAD+:L-glutamine amido-ligase (AMP-forming) | H2O + ATP + L-Glutamine + Deamido-NAD → NAD + PPi + AMP + L-Glutamate + 2 H+ | cytosol | 6.3.5.1 | VN23_RS15100 | -
deamido-NAD+:ammonia ligase (AMP-forming) | ATP + NH3 + Deamido-NAD → NAD + PPi + AMP + 2 H+ | cytosol | 6.3.1.5, 6.3.5.1 | VN23_RS15100 | -
Nicotinamide ribonucleotide phosphohydrolase | H2O + Nicotinamide ribonucleotide → Phosphate + N-Ribosylnicotinamide | cytosol | 3.1.3.5 | VN23_RS16835 and VN23_RS01970 | -
ATP:N-ribosylnicotinamide 5'-phosphotransferase | ATP + N-Ribosylnicotinamide ⇌ ADP + H+ + Nicotinamide ribonucleotide | cytosol | 2.7.1.22 | VN23_RS05405 | -
ATP:nicotinamide-nucleotide adenylyltransferase | ATP + Nicotinamide ribonucleotide ⇌ NAD + PPi | cytosol | 2.7.7.1, 2.7.7.18 | VN23_RS02300 | -